# Viral life cycle - HIV-1 - Lolium rigidum (rigid ryegrass)
KEGG pathway lrd03250
Organism: Lolium rigidum (rigid ryegrass) (Eukaryotes > Plants > Monocots > Grass family)
Genes are placed on KEGG's reference pathway by orthology. The organism may not use every step.
Class: Genetic Information Processing > Information processing in viruses

## Interactions and regulation (reference wiring, genes placed by orthology)
- Key: -> activation, -| inhibition, => induced expression, =| repressed expression, --- binding, -+- dissociation, ..> indirect effect, -/- lost interaction, ... state change.
- 124707039 [RAN] --- 124682251 [XPO1]/124706239 [XPO1]

## Genes
- 124686055: probable histone acetyltransferase HAC-like 3 [K04498; EC 2.3.1.48]
- 124691719: probable histone acetyltransferase HAC-like 1 [K04498; EC 2.3.1.48]
- 124697629: probable histone acetyltransferase HAC-like 1 [K04498; EC 2.3.1.48]
- 124706253: probable histone acetyltransferase HAC-like 3 isoform X1 [K04498; EC 2.3.1.48]
- 124650352: histone acetyltransferase [K06062; EC 2.3.1.48]
- 124707039: GTP-binding nuclear protein Ran-2 [K07936]
- 124670941: putative peptidyl-prolyl cis-trans isomerase dodo [K09578; EC 5.2.1.8]
- 124646733: chromatin structure-remodeling complex protein BSH-like [K11648]
- 124708669: chromatin structure-remodeling complex protein BSH-like [K11648]
- 124656002: protein ELC-like [K12183]
- 124692711: charged multivesicular body protein 6 [K12195]
- 124660784: protein SUPPRESSOR OF K(+) TRANSPORT GROWTH DEFECT 1-like [K12196]
- 124661786: protein SUPPRESSOR OF K(+) TRANSPORT GROWTH DEFECT 1 [K12196]
- 124691741: protein SUPPRESSOR OF K(+) TRANSPORT GROWTH DEFECT 1-like [K12196]
- 124682251: protein EXPORTIN 1A-like isoform X1 [K14290]
- 124706239: protein EXPORTIN 1A-like isoform X1 [K14290]
- 124651436: collagen alpha-1(I) chain-like [K14398]
- 124661608: cleavage and polyadenylation specificity factor subunit 6-like [K14398]
- 124681396: collagen alpha-1(I) chain-like [K14398]
- 124652933: cyclin-T1-5-like [K15188]
- 124660502: deoxynucleoside triphosphate triphosphohydrolase SAMHD1 homolog [K22544; EC 3.1.5.-]
- 124664581: deoxynucleoside triphosphate triphosphohydrolase SAMHD1 homolog [K22544; EC 3.1.5.-]
